UDP-alpha-D-glucuronate biosynthesis in Paenibacillus validus

Class: Nucleotide-sugar biosynthesis. Proteins placed by automatic annotation (unreviewed entries).

Sub-pathway: UDP-alpha-D-glucuronate from UDP-alpha-D-glucose
Step 1 of 1: UDP-glucose 6-dehydrogenase (EC 1.1.1.22). Genes: GNP93_09065 (A0A7X2Z9H0), GNP93_00035 (A0A7X3CRJ5)
  UDP-alpha-D-glucose + 2 NAD(+) + H2O = UDP-alpha-D-glucuronate + 2 NADH + 3 H(+) [RHEA:23596]
